Propanoate metabolism - Gemella sp. oral taxon 928
KEGG pathway got00640
Organism: Gemella sp. oral taxon 928 (Prokaryotes > Bacteria > Bacilli > Gemella)
Genes are placed on KEGG's reference pathway by orthology. The organism may not use every step.
Class: Metabolism > Carbohydrate metabolism

Reactions
Propanoyl phosphate <=> Propanoyl-CoA. Propanoyl-CoA + Orthophosphate <=> Propanoyl phosphate + CoA (R00921, EC 2.3.1.8). Catalysed by phosphate acetyltransferase: eutD (AXE85_07985).
2-Oxobutanoate <=> Propanoyl-CoA. 2-Oxobutanoate + CoA <=> Propanoyl-CoA + Formate (R06987, EC 2.3.1.54). Catalysed by formate C-acetyltransferase: AXE85_07225.
Enzyme N6-(dihydrolipoyl)lysine => Enzyme N6-(lipoyl)lysine. Enzyme N6-(dihydrolipoyl)lysine + NAD+ <=> Enzyme N6-(lipoyl)lysine + NADH + H+ (R07618, EC 1.8.1.4). Catalysed by dihydrolipoyl dehydrogenase: AXE85_04815, AXE85_07635.
Propanoate <=> Propanoyl phosphate. ATP + Propanoate <=> ADP + Propanoyl phosphate (R01353, EC 2.7.2.1). Catalysed by acetate kinase: AXE85_04905.
2-Hydroxybutanoic acid <=> 2-Oxobutanoate. 2-Hydroxybutanoic acid + NAD+ <=> 2-Oxobutanoate + NADH + H+ (R01000, EC 1.1.1.27). Catalysed by L-lactate dehydrogenase: ldh (AXE85_00720).
